Fatty Acid Degradation in Riemerella columbina DSM 16469
Subsystem of EMBL GEMs Riemerella columbina DSM 16469, a genome-scale metabolic model of Riemerella columbina DSM 16469. It holds 3 reactions and 4 genes.
The model file names no subsystems; reactions are grouped by the subsystem or pathway that their identifiers have in BiGG, VMH, KEGG or MetaCyc, so a group may be only a fragment of its pathway.

1. Acyl-CoA dehydrogenase (butanoyl-CoA), EC 1.3.99.2
   Crotonoyl-CoA + H+ + NADH => Butanoyl-CoA + NAD+  (cytosol)
   Genes: WP_018674512.1 or WP_018674886.1 or WP_018676494.1

2. Acyl-CoA dehydrogenase (hexanoyl-CoA), EC 1.3.1.44
   H+ + Trans-Hex-2-enoyl-CoA + NADH => Hexanoyl-CoA (n-C6:0CoA) + NAD+  (cytosol)
   Genes: WP_018674886.1

3. Fatty acid  CoA ligase  tetradecanoate
   ATP + CoA + Tetradecanoate (n-C14:0) => AMP + Diphosphate + Tetradecanoyl-CoA (n-C14:0CoA)  (cytosol)
   Genes: WP_018675674.1